L-lysine degradation via saccharopine pathway in Tieghemostelium lacteum

Class: Amino-acid degradation. Proteins placed by automatic annotation (unreviewed entries).

Other members. Genes: DLAC_05367 (A0A151ZFT3), DLAC_04260 (A0A151ZSM8)
